A KEGG organism pathway
Organism: Aequoribacter fuscus (Prokaryotes > Bacteria > other Gammaproteobacteria > Aequoribacter)
The steps and any description are KEGG's general ones. This genome's genes are matched to them by orthology.

Reaction sequence 1 (genes listed for only part of it)
1) Tetrahydrofolate <=> 5,10-Methylenetetrahydrofolate. 5,10-Methylenetetrahydrofolate + Glycine + H2O <=> Tetrahydrofolate + L-Serine (R00945, EC 2.1.2.1). Catalysed by glycine hydroxymethyltransferase: EYZ66_01290, EYZ66_11355.
2) 5,10-Methylenetetrahydrofolate <=> 5,10-Methenyltetrahydrofolate. 5,10-Methylenetetrahydrofolate + NADP+ <=> 5,10-Methenyltetrahydrofolate + NADPH (R01220, EC 1.5.1.5). Catalysed by methylenetetrahydrofolate dehydrogenase (NADP+) / methenyltetrahydrofolate cyclohydrolase: folD (EYZ66_05775).
3) 5,10-Methenyltetrahydrofolate <=> 10-Formyltetrahydrofolate. 5,10-Methenyltetrahydrofolate + H2O <=> 10-Formyltetrahydrofolate + H+ (R01655, EC 3.5.4.9). Catalysed by methylenetetrahydrofolate dehydrogenase (NADP+) / methenyltetrahydrofolate cyclohydrolase: folD.
4) 10-Formyltetrahydrofolate <=> Tetrahydrofolate. Reaction R00943. No gene is listed for this step.

Further reactions
5-Methyltetrahydrofolate <=> Tetrahydrofolate. 5-Methyltetrahydrofolate + L-Homocysteine <=> Tetrahydrofolate + L-Methionine (R00946, EC 2.1.1.13). Catalysed by 5-methyltetrahydrofolate--homocysteine methyltransferase: metH (EYZ66_06800).
Tetrahydrofolate <=> 5,10-Methylenetetrahydrofolate. [Protein]-S8-aminomethyldihydrolipoyllysine + Tetrahydrofolate <=> Dihydrolipoylprotein + 5,10-Methylenetetrahydrofolate + Ammonia (R04125, EC 2.1.2.10). Catalysed by glycine cleavage system T protein (aminomethyltransferase): gcvT (EYZ66_00425).
5,10-Methylenetetrahydrofolate <=> Dihydrofolate. dUMP + 5,10-Methylenetetrahydrofolate <=> Dihydrofolate + dTMP (R02101, EC 2.1.1.45). Catalysed by thymidylate synthase: EYZ66_12265.
Dihydrofolate <=> Tetrahydrofolate. Tetrahydrofolate + NAD+ <=> Dihydrofolate + NADH + H+ (R00936, EC 1.5.1.3). Catalysed by dihydrofolate reductase: EYZ66_12260.
Dihydrofolate <=> Tetrahydrofolate. Tetrahydrofolate + NADP+ <=> Dihydrofolate + NADPH + H+ (R00939, EC 1.5.1.3). Catalysed by dihydrofolate reductase: EYZ66_12260.
5,10-Methylenetetrahydrofolate => 5-Methyltetrahydrofolate. 5-Methyltetrahydrofolate + NAD+ <=> 5,10-Methylenetetrahydrofolate + NADH + H+ (R07168, EC 1.5.1.54). Catalysed by methylenetetrahydrofolate reductase (NADH): metF (EYZ66_13455).
5,10-Methenyltetrahydrofolate => Folinic acid. Folinic acid <=> 5,10-Methenyltetrahydrofolate + H2O (R02300, EC 2.1.2.10). Catalysed by glycine cleavage system T protein (aminomethyltransferase): gcvT.
Folinic acid => 5,10-Methenyltetrahydrofolate. ATP + Folinic acid + H+ <=> ADP + Orthophosphate + 5,10-Methenyltetrahydrofolate (R02301, EC 6.3.3.2). Catalysed by 5-formyltetrahydrofolate cyclo-ligase: EYZ66_12335.
5,10-Methenyltetrahydrofolate => Tetrahydrofolate. 5'-Phosphoribosylglycinamide + 5,10-Methenyltetrahydrofolate + H2O <=> 5'-Phosphoribosyl-N-formylglycinamide + Tetrahydrofolate (R04326, EC 2.1.2.2). Catalysed by phosphoribosylglycinamide formyltransferase 1: EYZ66_04970.
10-Formyltetrahydrofolate => Tetrahydrofolate. 10-Formyltetrahydrofolate + H2O <=> Formate + Tetrahydrofolate (R00944, EC 3.5.1.10). Catalysed by formyltetrahydrofolate deformylase: purU (EYZ66_00465).
10-Formyltetrahydrofolate => Tetrahydrofolate. L-Methionyl-tRNA + 10-Formyltetrahydrofolate <=> Tetrahydrofolate + N-Formylmethionyl-tRNA (R03940, EC 2.1.2.9). Catalysed by methionyl-tRNA formyltransferase: EYZ66_00060.
10-Formyltetrahydrofolate <=> Tetrahydrofolate. 10-Formyltetrahydrofolate + 5'-Phosphoribosylglycinamide <=> Tetrahydrofolate + 5'-Phosphoribosyl-N-formylglycinamide (R04325, EC 2.1.2.2). Catalysed by phosphoribosylglycinamide formyltransferase 1: EYZ66_04970.
10-Formyltetrahydrofolate <=> Tetrahydrofolate. 10-Formyltetrahydrofolate + 1-(5'-Phosphoribosyl)-5-amino-4-imidazolecarboxamide <=> Tetrahydrofolate + 1-(5'-Phosphoribosyl)-5-formamido-4-imidazolecarboxamide (R04560, EC 2.1.2.3). Catalysed by phosphoribosylaminoimidazolecarboxamide formyltransferase / IMP cyclohydrolase: purH (EYZ66_00660).
Folate => Tetrahydrofolate. Tetrahydrofolate + 2 NAD+ <=> Folate + 2 NADH + 2 H+ (R00937, EC 1.5.1.3). Catalysed by dihydrofolate reductase: EYZ66_12260.
Folate => Tetrahydrofolate. Tetrahydrofolate + 2 NADP+ <=> Folate + 2 NADPH + 2 H+ (R00940, EC 1.5.1.3). Catalysed by dihydrofolate reductase: EYZ66_12260.
Folate <=> Dihydrofolate. Dihydrofolate + NAD+ <=> Folate + NADH + H+ (R02235, EC 1.5.1.3). Catalysed by dihydrofolate reductase: EYZ66_12260.
Folate <=> Dihydrofolate. Dihydrofolate + NADP+ <=> Folate + NADPH + H+ (R02236, EC 1.5.1.3). Catalysed by dihydrofolate reductase: EYZ66_12260.

Name of this pathway: One carbon pool by folate - Aequoribacter fuscus
KEGG pathway afus00670
Class: Metabolism > Metabolism of cofactors and vitamins

Modules complete in this genome
Tetrahydrofolate biosynthesis, GTP => THF (M00126)
Glycine cleavage system (M00621)
